Cell Envelope Biosynthesis in Clostridium cellulovorans 743B
Subsystem of EMBL GEMs Clostridium cellulovorans 743B, a genome-scale metabolic model of Clostridium cellulovorans 743B. It holds 115 reactions and 46 genes.
The model file names no subsystems; reactions are grouped by the subsystem or pathway that their identifiers have in BiGG, VMH, KEGG or MetaCyc, so a group may be only a fragment of its pathway.

- Acetoacetyl-ACP + H+ + Nicotinamide adenine dinucleotide phosphate - reduced <=> (3R)-3-Hydroxyacyl-[acyl-carrier protein] + Nicotinamide adenine dinucleotide phosphate in the cytosol. 3-oxoacyl-[acyl-carrier-protein] reductase (n-C4:0) (EC 1.1.1.100), encoded by WP_010073568.1 or WP_010074154.1 or WP_010075058.1 or WP_010077459.1.
- (3R)-3-Hydroxyacyl-[acyl-carrier protein] => But-2-enoyl-[acyl-carrier protein] + H2O in the cytosol. 3-hydroxyacyl-[acyl-carrier-protein] dehydratase (n-C4:0) (EC 4.2.1.58), encoded by WP_010074151.1.
- But-2-enoyl-[acyl-carrier protein] + H+ + Nicotinamide adenine dinucleotide - reduced => Butyryl-ACP (n-C4:0ACP) + Nicotinamide adenine dinucleotide in the cytosol. Enoyl-[acyl-carrier-protein] reductase (NADH) (n-C4:0) (EC 2.3.1.-), encoded by WP_010074156.1.
- Butyryl-ACP (n-C4:0ACP) + H+ + Malonyl-[acyl-carrier protein] => 3-Oxohexanoyl-[acyl-carrier protein] + Acyl carrier protein + CO2 in the cytosol. 3-oxoacyl-[acyl-carrier-protein] synthase (n-C6:0) (EC 2.3.1.86), encoded by WP_010074153.1.
- 3-Oxohexanoyl-[acyl-carrier protein] + H+ + Nicotinamide adenine dinucleotide phosphate - reduced <=> (R)-3-Hydroxyhexanoyl-[acyl-carrier protein] + Nicotinamide adenine dinucleotide phosphate in the cytosol. 3-oxoacyl-[acyl-carrier-protein] reductase (n-C6:0) (EC 2.3.1.86), encoded by WP_010073568.1 or WP_010074154.1 or WP_010075058.1 or WP_010077459.1.
- (R)-3-Hydroxyhexanoyl-[acyl-carrier protein] => H2O + Trans-Hex-2-enoyl-[acyl-carrier protein] in the cytosol. 3-hydroxyacyl-[acyl-carrier-protein] dehydratase (n-C6:0) (EC 4.2.1.59), encoded by WP_010074151.1.
- H+ + Nicotinamide adenine dinucleotide - reduced + Trans-Hex-2-enoyl-[acyl-carrier protein] => Hexanoyl-ACP (n-C6:0ACP) + Nicotinamide adenine dinucleotide in the cytosol. Enoyl-[acyl-carrier-protein] reductase (NADH) (n-C6:0) (EC 2.3.1.-), encoded by WP_010074156.1.
- H+ + Hexanoyl-ACP (n-C6:0ACP) + Malonyl-[acyl-carrier protein] => 3-Oxooctanoyl-[acyl-carrier protein] + Acyl carrier protein + CO2 in the cytosol. 3-oxoacyl-[acyl-carrier-protein] synthase (n-C8:0) (EC 2.3.1.86), encoded by WP_010074153.1.
- 3-Oxooctanoyl-[acyl-carrier protein] + H+ + Nicotinamide adenine dinucleotide phosphate - reduced <=> (R)-3-Hydroxyoctanoyl-[acyl-carrier protein] + Nicotinamide adenine dinucleotide phosphate in the cytosol. 3-oxoacyl-[acyl-carrier-protein] reductase (n-C8:0) (EC 2.3.1.86), encoded by WP_010073568.1 or WP_010074154.1 or WP_010075058.1 or WP_010077459.1.
- (R)-3-Hydroxyoctanoyl-[acyl-carrier protein] => H2O + Trans-Oct-2-enoyl-[acyl-carrier protein] in the cytosol. 3-hydroxyacyl-[acyl-carrier-protein] dehydratase (n-C8:0) (EC 4.2.1.59), encoded by WP_010074151.1.
- H+ + Nicotinamide adenine dinucleotide - reduced + Trans-Oct-2-enoyl-[acyl-carrier protein] => Nicotinamide adenine dinucleotide + Octanoyl-ACP (n-C8:0ACP) in the cytosol. Enoyl-[acyl-carrier-protein] reductase (NADH) (n-C8:0) (EC 2.3.1.-), encoded by WP_010074156.1.
- H+ + Malonyl-[acyl-carrier protein] + Octanoyl-ACP (n-C8:0ACP) => 3-Oxodecanoyl-[acyl-carrier protein] + Acyl carrier protein + CO2 in the cytosol. 3-oxoacyl-[acyl-carrier-protein] synthase (n-C10:0) (EC 2.3.1.86), encoded by WP_010074153.1.
- 3-Oxodecanoyl-[acyl-carrier protein] + H+ + Nicotinamide adenine dinucleotide phosphate - reduced <=> (R)-3-Hydroxydecanoyl-[acyl-carrier protein] + Nicotinamide adenine dinucleotide phosphate in the cytosol. 3-oxoacyl-[acyl-carrier-protein] reductase (n-C10:0) (EC 2.3.1.86), encoded by WP_010073568.1 or WP_010074154.1 or WP_010075058.1 or WP_010077459.1.
- (R)-3-Hydroxydecanoyl-[acyl-carrier protein] => H2O + Trans-Dec-2-enoyl-[acyl-carrier protein] in the cytosol. 3-hydroxyacyl-[acyl-carrier-protein] dehydratase (n-C10:0) (EC 4.2.1.59), encoded by WP_010074151.1.
- H+ + Nicotinamide adenine dinucleotide - reduced + Trans-Dec-2-enoyl-[acyl-carrier protein] => Decanoyl-ACP (n-C10:0ACP) + Nicotinamide adenine dinucleotide in the cytosol. Enoyl-[acyl-carrier-protein] reductase (NADH) (n-C10:0) (EC 2.3.1.-), encoded by WP_010074156.1.
- Decanoyl-ACP (n-C10:0ACP) + H+ + Malonyl-[acyl-carrier protein] => 3-Oxododecanoyl-[acyl-carrier protein] + Acyl carrier protein + CO2 in the cytosol. 3-oxoacyl-[acyl-carrier-protein] synthase (n-C12:0) (EC 2.3.1.86), encoded by WP_010074153.1.
- 3-Oxododecanoyl-[acyl-carrier protein] + H+ + Nicotinamide adenine dinucleotide phosphate - reduced <=> (R)-3-Hydroxydodecanoyl-[acyl-carrier protein] + Nicotinamide adenine dinucleotide phosphate in the cytosol. 3-oxoacyl-[acyl-carrier-protein] reductase (n-C12:0) (EC 2.3.1.86), encoded by WP_010073568.1 or WP_010074154.1 or WP_010075058.1 or WP_010077459.1.
- (R)-3-Hydroxydodecanoyl-[acyl-carrier protein] => H2O + Trans-Dodec-2-enoyl-[acyl-carrier protein] in the cytosol. 3-hydroxyacyl-[acyl-carrier-protein] dehydratase (n-C12:0) (EC 4.2.1.59), encoded by WP_010074151.1.
- H+ + Nicotinamide adenine dinucleotide - reduced + Trans-Dodec-2-enoyl-[acyl-carrier protein] => Dodecanoyl-ACP (n-C12:0ACP) + Nicotinamide adenine dinucleotide in the cytosol. Enoyl-[acyl-carrier-protein] reductase (NADH) (n-C12:0) (EC 2.3.1.-), encoded by WP_010074156.1.
- Dodecanoyl-ACP (n-C12:0ACP) + H+ + Malonyl-[acyl-carrier protein] => 3-Oxotetradecanoyl-[acyl-carrier protein] + Acyl carrier protein + CO2 in the cytosol. 3-oxoacyl-[acyl-carrier-protein] synthase (n-C14:0) (EC 2.3.1.86), encoded by WP_010074153.1.
- 3-Oxotetradecanoyl-[acyl-carrier protein] + H+ + Nicotinamide adenine dinucleotide phosphate - reduced <=> (R)-3-Hydroxytetradecanoyl-[acyl-carrier protein] + Nicotinamide adenine dinucleotide phosphate in the cytosol. 3-oxoacyl-[acyl-carrier-protein] reductase (n-C14:0) (EC 2.3.1.86), encoded by WP_010073568.1 or WP_010074154.1 or WP_010075058.1 or WP_010077459.1.
- (R)-3-Hydroxytetradecanoyl-[acyl-carrier protein] => H2O + Trans-Tetradec-2-enoyl-[acyl-carrier protein] in the cytosol. 3-hydroxyacyl-[acyl-carrier-protein] dehydratase (n-C14:0) (EC 4.2.1.59), encoded by WP_010074151.1.
- H+ + Nicotinamide adenine dinucleotide - reduced + Trans-Tetradec-2-enoyl-[acyl-carrier protein] => Myristoyl-ACP (n-C14:0ACP) + Nicotinamide adenine dinucleotide in the cytosol. Enoyl-[acyl-carrier-protein] reductase (NADH) (n-C14:0) (EC 2.3.1.-), encoded by WP_010074156.1.
- H+ + Malonyl-[acyl-carrier protein] + Myristoyl-ACP (n-C14:0ACP) => 3-Oxohexadecanoyl-[acyl-carrier protein] + Acyl carrier protein + CO2 in the cytosol. 3-oxoacyl-[acyl-carrier-protein] synthase (n-C16:0) (EC 2.3.1.86), encoded by WP_010074153.1.
- 3-Oxohexadecanoyl-[acyl-carrier protein] + H+ + Nicotinamide adenine dinucleotide phosphate - reduced <=> R-3-hydroxypalmitoyl-[acyl-carrier protein] + Nicotinamide adenine dinucleotide phosphate in the cytosol. 3-oxoacyl-[acyl-carrier-protein] reductase (n-C16:0) (EC 2.3.1.86), encoded by WP_010073568.1 or WP_010074154.1 or WP_010075058.1 or WP_010077459.1.
- R-3-hydroxypalmitoyl-[acyl-carrier protein] => H2O + Trans-Hexadec-2-enoyl-[acyl-carrier protein] in the cytosol. 3-hydroxyacyl-[acyl-carrier-protein] dehydratase (n-C16:0) (EC 4.2.1.59), encoded by WP_010074151.1.
- H+ + Nicotinamide adenine dinucleotide - reduced + Trans-Hexadec-2-enoyl-[acyl-carrier protein] => Nicotinamide adenine dinucleotide + Palmitoyl-ACP (n-C16:0ACP) in the cytosol. Enoyl-[acyl-carrier-protein] reductase (NADH) (n-C16:0) (EC 1.3.1.9), encoded by WP_010074156.1.
- H+ + Malonyl-[acyl-carrier protein] + Palmitoyl-ACP (n-C16:0ACP) => 3-Oxooctadecanoyl-[acyl-carrier protein] + Acyl carrier protein + CO2 in the cytosol. 3-oxoacyl-[acyl-carrier-protein] synthase (n-C18:0) (EC 2.3.1.41), encoded by WP_010074153.1.
- 3-Oxooctadecanoyl-[acyl-carrier protein] + H+ + Nicotinamide adenine dinucleotide phosphate - reduced <=> (R)-3-Hydroxyoctadecanoyl-[acyl-carrier protein] + Nicotinamide adenine dinucleotide phosphate in the cytosol. 3-oxoacyl-[acyl-carrier-protein] reductase (n-C18:0) (EC 1.1.1.100), encoded by WP_010073568.1 or WP_010074154.1 or WP_010075058.1 or WP_010077459.1.
- (R)-3-Hydroxyoctadecanoyl-[acyl-carrier protein] => H2O + Trans-octadec-2-enoyl-[acyl-carrier protein] in the cytosol. 3-hydroxyacyl-[acyl-carrier-protein] dehydratase (n-C18:0) (EC 4.2.1.61), encoded by WP_010074151.1.
- H+ + Nicotinamide adenine dinucleotide - reduced + Trans-octadec-2-enoyl-[acyl-carrier protein] => Nicotinamide adenine dinucleotide + Octadecanoyl-ACP (n-C18:0ACP) in the cytosol. Enoyl-[acyl-carrier-protein] reductase (NADH) (n-C18:0) (EC 1.3.1.9), encoded by WP_010074156.1.
- Acyl carrier protein + ATP + Tetradecanoate (n-C14:0) => AMP + Myristoyl-ACP (n-C14:0ACP) + Diphosphate in the cytosol. Acyl-[acyl-carrier-protein] synthetase (n-C14:0) (EC 6.2.1.20), encoded by WP_010073190.1.
- Acyl carrier protein + ATP + Hexadecanoate (n-C16:0) => AMP + Palmitoyl-ACP (n-C16:0ACP) + Diphosphate in the cytosol. Acyl-[acyl-carrier-protein] synthetase  (n-C16:0) (EC 6.2.1.20), encoded by WP_010073190.1.
- Acyl carrier protein + ATP + Hexadecenoate (n-C16:1) => AMP + Cis-hexadec-9-enoyl-[acyl-carrier protein] (n-C16:1) + Diphosphate in the cytosol. Acyl-[acyl-carrier-protein] synthetase  (n-C16:1), encoded by WP_010073190.1.
- H+ + Cis-hexadec-9-enoyl-[acyl-carrier protein] (n-C16:1) + Malonyl-[acyl-carrier protein] => 3-oxo-cis-vacc-11-enoyl-[acyl-carrier protein] + Acyl carrier protein + CO2 in the cytosol. 3-oxoacyl-[acyl-carrier-protein] synthase (n-C18:1) (EC 2.3.1.179), encoded by WP_010074153.1.
- 3-oxo-cis-vacc-11-enoyl-[acyl-carrier protein] + H+ + Nicotinamide adenine dinucleotide phosphate - reduced => (R)-3-hydroxy-cis-vacc-11-enoyl-[acyl-carrier protein] + Nicotinamide adenine dinucleotide phosphate in the cytosol. 3-oxoacyl-[acyl-carrier-protein] reductase (n-C18:1) (EC 1.1.1.100), encoded by WP_010073568.1 or WP_010074154.1 or WP_010075058.1 or WP_010077459.1.
- (R)-3-hydroxy-cis-vacc-11-enoyl-[acyl-carrier protein] => H2O + Trans-3-cis-11-vacceoyl-[acyl-carrier protein] in the cytosol. 3-hydroxyacyl-[acyl-carrier-protein] dehydratase (n-C18:1) (EC 4.2.1.61), encoded by WP_010074151.1.
- H+ + Nicotinamide adenine dinucleotide - reduced + Trans-3-cis-11-vacceoyl-[acyl-carrier protein] => Nicotinamide adenine dinucleotide + Cis-octadec-11-enoyl-[acyl-carrier protein] (n-C18:1) in the cytosol. Enoyl-[acyl-carrier-protein] reductase (NADH) (n-C18:1) (EC 1.3.1.9), encoded by WP_010074156.1.
- Acyl carrier protein + ATP + Octadecenoate (n-C18:1) => AMP + Cis-octadec-11-enoyl-[acyl-carrier protein] (n-C18:1) + Diphosphate in the cytosol. Acyl-[acyl-carrier-protein] synthetase  (n-C18:1), encoded by WP_010073190.1.
- Acyl carrier protein + ATP + Octadecanoate (n-C18:0) => AMP + Octadecanoyl-ACP (n-C18:0ACP) + Diphosphate in the cytosol. Acyl-[acyl-carrier-protein] synthetase  (n-C18:0) (EC 6.2.1.20), encoded by WP_010073190.1.
- Acyl carrier protein + ATP + Dodecanoate (n-C12:0) => AMP + Dodecanoyl-ACP (n-C12:0ACP) + Diphosphate in the cytosol. Acyl-[acyl-carrier-protein] synthetase  (n-C12:0) (EC 6.2.1.), encoded by WP_010073190.1.
- Acyl carrier protein + ATP + Octanoate (n-C8:0) => AMP + Octanoyl-ACP (n-C8:0ACP) + Diphosphate in the cytosol. Acyl-[acyl-carrier-protein] synthetase  (n-C8:0) (EC 6.2.1.), encoded by WP_010073190.1.
- Trans-Dec-2-enoyl-[acyl-carrier protein] <=> Cis-dec-3-enoyl-[acyl-carrier protein] (n-C10:1) in the cytosol. Trans-2-decenoyl-ACP isomerase, no gene assigned.
- Cis-dec-3-enoyl-[acyl-carrier protein] (n-C10:1) + H+ + Malonyl-[acyl-carrier protein] => 3-oxo-cis-dodec-5-enoyl-[acyl-carrier protein] + Acyl carrier protein + CO2 in the cytosol. 3-oxoacyl-[acyl-carrier-protein] synthase (n-C12:1) (EC 2.3.1.41), encoded by WP_010074153.1.
- 3-oxo-cis-dodec-5-enoyl-[acyl-carrier protein] + H+ + Nicotinamide adenine dinucleotide phosphate - reduced => (R)-3-hydroxy-cis-dodec-5-enoyl-[acyl-carrier protein] + Nicotinamide adenine dinucleotide phosphate in the cytosol. 3-oxoacyl-[acyl-carrier-protein] reductase (n-C12:1) (EC 1.1.1.100), encoded by WP_010073568.1 or WP_010074154.1 or WP_010075058.1 or WP_010077459.1.
- (R)-3-hydroxy-cis-dodec-5-enoyl-[acyl-carrier protein] => H2O + Trans-3-cis-5-dodecenoyl-[acyl-carrier protein] in the cytosol. 3-hydroxyacyl-[acyl-carrier-protein] dehydratase (n-C12:1) (EC 4.2.1.61), encoded by WP_010074151.1.
- H+ + Nicotinamide adenine dinucleotide - reduced + Trans-3-cis-5-dodecenoyl-[acyl-carrier protein] => Cis-dodec-5-enoyl-[acyl-carrier protein] (n-C12:1) + Nicotinamide adenine dinucleotide in the cytosol. Enoyl-[acyl-carrier-protein] reductase (NADH) (n-C12:1) (EC 1.3.1.9), encoded by WP_010074156.1.
- Cis-dodec-5-enoyl-[acyl-carrier protein] (n-C12:1) + H+ + Malonyl-[acyl-carrier protein] => 3-oxo-cis-myristol-7-eoyl-[acyl-carrier protein] + Acyl carrier protein + CO2 in the cytosol. 3-oxoacyl-[acyl-carrier-protein] synthase (n-C14:1) (EC 2.3.1.41), encoded by WP_010074153.1.
- 3-oxo-cis-myristol-7-eoyl-[acyl-carrier protein] + H+ + Nicotinamide adenine dinucleotide phosphate - reduced => (R)-3-hydroxy-cis-myristol-7-eoyl-[acyl-carrier protein] + Nicotinamide adenine dinucleotide phosphate in the cytosol. 3-oxoacyl-[acyl-carrier-protein] reductase (n-C14:1) (EC 1.1.1.100), encoded by WP_010073568.1 or WP_010074154.1 or WP_010075058.1 or WP_010077459.1.
- (R)-3-hydroxy-cis-myristol-7-eoyl-[acyl-carrier protein] => H2O + Trans-3-cis-7-myristoleoyl-[acyl-carrier protein] in the cytosol. 3-hydroxyacyl-[acyl-carrier-protein] dehydratase (n-C14:1) (EC 4.2.1.61), encoded by WP_010074151.1.
- H+ + Nicotinamide adenine dinucleotide - reduced + Trans-3-cis-7-myristoleoyl-[acyl-carrier protein] => Nicotinamide adenine dinucleotide + Cis-tetradec-7-enoyl-[acyl-carrier protein] (n-C14:1) in the cytosol. Enoyl-[acyl-carrier-protein] reductase (NADH) (n-C14:1) (EC 1.3.1.9), encoded by WP_010074156.1.
- H+ + Malonyl-[acyl-carrier protein] + Cis-tetradec-7-enoyl-[acyl-carrier protein] (n-C14:1) => 3-oxo-cis-palm-9-eoyl-[acyl-carrier protein] + Acyl carrier protein + CO2 in the cytosol. 3-oxoacyl-[acyl-carrier-protein] synthase (n-C16:1) (EC 2.3.1.41), encoded by WP_010074153.1.
- 3-oxo-cis-palm-9-eoyl-[acyl-carrier protein] + H+ + Nicotinamide adenine dinucleotide phosphate - reduced => (R)-3-hydroxy-cis-palm-9-eoyl-[acyl-carrier protein] + Nicotinamide adenine dinucleotide phosphate in the cytosol. 3-oxoacyl-[acyl-carrier-protein] reductase (n-C16:1) (EC 1.1.1.100), encoded by WP_010073568.1 or WP_010074154.1 or WP_010075058.1 or WP_010077459.1.
- (R)-3-hydroxy-cis-palm-9-eoyl-[acyl-carrier protein] => H2O + Trans-3-cis-9-palmitoleoyl-[acyl-carrier protein] in the cytosol. 3-hydroxyacyl-[acyl-carrier-protein] dehydratase (n-C16:1) (EC 4.2.1.61), encoded by WP_010074151.1.
- H+ + Nicotinamide adenine dinucleotide - reduced + Trans-3-cis-9-palmitoleoyl-[acyl-carrier protein] => Cis-hexadec-9-enoyl-[acyl-carrier protein] (n-C16:1) + Nicotinamide adenine dinucleotide in the cytosol. Enoyl-[acyl-carrier-protein] reductase (NADH) (n-C16:1) (EC 1.3.1.9), encoded by WP_010074156.1.
- 2 D-Alanine + ATP <=> ADP + D-Alanyl-D-alanine + H+ + Phosphate in the cytosol. D-alanine-D-alanine ligase (reversible) (EC 6.3.2.4), encoded by WP_010073192.1 or WP_010074755.1 or WP_010075871.1.
- D-Alanyl-D-alanine + ATP + UDP-N-acetylmuramoyl-L-alanyl-D-gamma-glutamyl-meso-2,6-diaminopimelate => ADP + H+ + Phosphate + UDP-N-acetylmuramoyl-L-alanyl-D-glutamyl-meso-2,6-diaminopimeloyl-D-alanyl-D-alanine in the cytosol. UDP-N-acetylmuramoyl-L-alanyl-D-glutamyl-meso-2,6-diaminopimeloyl-D-alanyl-D-alanine synthetase (EC 6.3.2.10), encoded by WP_010075525.1 or WP_013291691.1.
- Undecaprenyl phosphate + UDP-N-acetylmuramoyl-L-alanyl-D-glutamyl-meso-2,6-diaminopimeloyl-D-alanyl-D-alanine => Undecaprenyl-diphospho-N-acetylmuramoyl-L-alanyl-D-glutamyl-meso-2,6-diaminopimeloyl-D-alanyl-D-alanine + UMP in the cytosol. Phospho-N-acetylmuramoyl-pentapeptide-transferase (meso-2,6-diaminopimelate) (EC 2.7.8.13), encoded by WP_010077290.1.
- UDP-N-acetyl-D-glucosamine + Undecaprenyl-diphospho-N-acetylmuramoyl-L-alanyl-D-glutamyl-meso-2,6-diaminopimeloyl-D-alanyl-D-alanine => H+ + Undecaprenyl-diphospho-N-acetylmuramoyl-(N-acetylglucosamine)-L-ala-D-glu-meso-2,6-diaminopimeloyl-D-ala-D-ala + UDP in the cytosol. UDP-N-acetylglucosamine-N-acetylmuramyl-(pentapeptide)pyrophosphoryl-undecaprenol N-acetylglucosamine transferase (EC 2.4.1.227), encoded by WP_010075428.1 or WP_010075872.1.
- Undecaprenyl-diphospho-N-acetylmuramoyl-(N-acetylglucosamine)-L-ala-D-glu-meso-2,6-diaminopimeloyl-D-ala-D-ala [cytosol] <=> Undecaprenyl-diphospho-N-acetylmuramoyl-(N-acetylglucosamine)-L-ala-D-glu-meso-2,6-diaminopimeloyl-D-ala-D-ala [extracellular space]. PBP substrate translocator, encoded by WP_010077286.1.
- Two linked disacharide pentapeptide murein units (uncrosslinked, middle of chain) + Undecaprenyl-diphospho-N-acetylmuramoyl-(N-acetylglucosamine)-L-ala-D-glu-meso-2,6-diaminopimeloyl-D-ala-D-ala => H+ + Three linked disacharide pentapeptide murein units (uncrosslinked, middle of chain) + Undecaprenyl diphosphate in the extracellular space. Murein polymerizing transglycosylase 2 (three linked units), encoded by WP_010076941.1.
- Three linked disacharide pentapeptide murein units (uncrosslinked, middle of chain) => 2 D-Alanine + Three disacharide linked murein units (pentapeptide crosslinked tetrapeptide (A2pm->D-ala) tetrapeptide corsslinked tetrapeptide (A2pm->D-ala)) (middle of chain) in the extracellular space. Murein crosslinking transpeptidase 1A:(A2pm->D-ala) (periplasm), encoded by WP_010076653.1 or WP_010076941.1.
- H2O + Three disacharide linked murein units (pentapeptide crosslinked tetrapeptide (A2pm->D-ala) tetrapeptide corsslinked tetrapeptide (A2pm->D-ala)) (middle of chain) => D-Alanine + Three disacharide linked murein units (tetrapeptide crosslinked tetrapeptide (A2pm->D-ala) & tetrapeptide corsslinked tetrapeptide (A2pm->D-ala)) (middle of chain) in the extracellular space. Murein D,D-carboxypeptidase (murein5px4px4p) (periplasm) (EC 3.4.16.4), encoded by WP_010076989.1 or WP_010076994.1.
- H2O + Undecaprenyl diphosphate => H+ + Phosphate + Undecaprenyl phosphate in the extracellular space. Undecaprenyl-diphosphatase (periplasm), encoded by WP_010075691.1.
- 2 Undecaprenyl-diphospho-N-acetylmuramoyl-(N-acetylglucosamine)-L-ala-D-glu-meso-2,6-diaminopimeloyl-D-ala-D-ala => 2 H+ + Two linked disacharide pentapeptide murein units (uncrosslinked, middle of chain) + 2 Undecaprenyl diphosphate in the extracellular space. Murein polymerizing transglycosylase, encoded by WP_010076941.1.
- Two linked disacharide pentapeptide murein units (uncrosslinked, middle of chain) => D-Alanine + Two disacharide linked murein units, pentapeptide crosslinked tetrapeptide (A2pm->D-ala) (middle of chain) in the extracellular space. Murein crosslinking transpeptidase 1A:(A2pm->D-ala) (periplasm), encoded by WP_010076653.1 or WP_010076941.1.
- H2O + Two disacharide linked murein units, pentapeptide crosslinked tetrapeptide (A2pm->D-ala) (middle of chain) => D-Alanine + Two disacharide linked murein units, tetrapeptide corsslinked tetrapeptide (A2pm->D-ala) (middle of chain) in the extracellular space. Murein D,D-carboxypeptidase (murein5px4p) (periplasm) (EC 3.4.16.4), encoded by WP_010076989.1 or WP_010076994.1.
- Two linked disacharide pentapeptide murein units (uncrosslinked, middle of chain) => D-Alanyl-D-alanine + Two disacharide linked murein units, pentapeptide corsslinked tripeptide (A2pm->A2pm) (middle of chain) in the extracellular space. Murein crosslinking transpeptidase 1B:(A2pm->A2pm) (periplasm), encoded by WP_010076941.1.
- H2O + Two linked disacharide pentapeptide murein units (uncrosslinked, middle of chain) => D-Alanine + Two linked disacharide pentapeptide and tetrapeptide murein units (uncrosslinked, middle of chain) in the extracellular space. Murein D,D-carboxypeptidase (murein5p5p) (periplasm) (EC 3.4.16.4), encoded by WP_010076989.1 or WP_010076994.1.
- H2O + Two linked disacharide pentapeptide and tetrapeptide murein units (uncrosslinked, middle of chain) => D-Alanine + Two linked disacharide tetrapeptide murein units (uncrosslinked, middle of chain) in the extracellular space. Murein D,D-carboxypeptidase (murein5p4p) (periplasm) (EC 3.4.16.4), encoded by WP_010076989.1 or WP_010076994.1.
- ATP [cytosol] + Coenzyme A [cytosol] + Decanoate (n-C10:0) [periplasm] + H+ [periplasm] => AMP [cytosol] + Decanoyl-CoA (n-C10:0CoA) [cytosol] + H+ [cytosol] + Diphosphate [cytosol]. Fatty-acid-CoA ligase (decanoate transport via vectoral Co-A coupling), encoded by WP_010073190.1 or WP_010076502.1.
- ATP [cytosol] + Coenzyme A [cytosol] + Dodecanoate (n-C12:0) [periplasm] + H+ [periplasm] => AMP [cytosol] + Dodecanoyl-CoA (n-C12:0CoA) [cytosol] + H+ [cytosol] + Diphosphate [cytosol]. Fatty-acid-CoA ligase (dodecanoate transport via vectoral Co-A coupling), encoded by WP_010073190.1 or WP_010076502.1.
- ATP [cytosol] + Coenzyme A [cytosol] + H+ [periplasm] + Tetradecanoate (n-C14:0) [periplasm] => AMP [cytosol] + H+ [cytosol] + Diphosphate [cytosol] + Tetradecanoyl-CoA (n-C14:0CoA) [cytosol]. Fatty-acid-CoA ligase (tetradecanoate transport via vectoral Co-A coupling), encoded by WP_010073190.1 or WP_010076502.1.
- H2O + Tetradecanoyl-CoA (n-C14:0CoA) => Coenzyme A + H+ + Tetradecanoate (n-C14:0) in the cytosol. Fatty-acid-CoA thioesterase (tetradecanoate) (EC 3.1.2.2), no gene assigned.
- ATP [cytosol] + Coenzyme A [cytosol] + H+ [periplasm] + Tetradecenoate (n-C14:1) [periplasm] => AMP [cytosol] + H+ [cytosol] + Diphosphate [cytosol] + Tetradecenoyl-CoA (n-C14:1CoA) [cytosol]. Fatty-acid-CoA ligase (tetradecenoate transport via vectoral Co-A coupling), encoded by WP_010073190.1 or WP_010076502.1.
- H2O + Tetradecenoyl-CoA (n-C14:1CoA) => Coenzyme A + H+ + Tetradecenoate (n-C14:1) in the cytosol. Fatty-acid-CoA thioesterase (tetradecenoate), no gene assigned.
- ATP [cytosol] + Coenzyme A [cytosol] + H+ [periplasm] + Hexadecanoate (n-C16:0) [periplasm] => AMP [cytosol] + H+ [cytosol] + Palmitoyl-CoA (n-C16:0CoA) [cytosol] + Diphosphate [cytosol]. Fatty-acid-CoA ligase (hexadecanoate transport via vectoral Co-A coupling), encoded by WP_010073190.1 or WP_010076502.1.
- ATP [cytosol] + Coenzyme A [cytosol] + H+ [periplasm] + Hexadecenoate (n-C16:1) [periplasm] => AMP [cytosol] + H+ [cytosol] + Hexadecenoyl-CoA (n-C16:1CoA) [cytosol] + Diphosphate [cytosol]. Fatty-acid-CoA ligase (hexadecenoate transport via vectoral Co-A coupling), encoded by WP_010073190.1 or WP_010076502.1.
- H2O + Hexadecenoyl-CoA (n-C16:1CoA) => Coenzyme A + H+ + Hexadecenoate (n-C16:1) in the cytosol. Fatty-acid-CoA thioesterase (hexadecenoate), no gene assigned.
- ATP [cytosol] + Coenzyme A [cytosol] + H+ [periplasm] + Octadecanoate (n-C18:0) [periplasm] => AMP [cytosol] + H+ [cytosol] + Diphosphate [cytosol] + Stearoyl-CoA (n-C18:0CoA) [cytosol]. Fatty-acid-CoA ligase (octadecanoate transport via vectoral Co-A coupling), encoded by WP_010073190.1 or WP_010076502.1.
- H2O + Stearoyl-CoA (n-C18:0CoA) => Coenzyme A + H+ + Octadecanoate (n-C18:0) in the cytosol. Fatty-acid-CoA thioesterase (octadecanoate) (EC 3.1.2.2), no gene assigned.
- ATP [cytosol] + Coenzyme A [cytosol] + H+ [periplasm] + Octadecenoate (n-C18:1) [periplasm] => AMP [cytosol] + H+ [cytosol] + Octadecenoyl-CoA (n-C18:1CoA) [cytosol] + Diphosphate [cytosol]. Fatty-acid-CoA ligase (octadecenoate transport via vectoral Co-A coupling), encoded by WP_010073190.1 or WP_010076502.1.
- H2O + Octadecenoyl-CoA (n-C18:1CoA) => Coenzyme A + H+ + Octadecenoate (n-C18:1) in the cytosol. Fatty-acid-CoA thioesterase (octadecenoate), no gene assigned.
- ATP [cytosol] + Coenzyme A [cytosol] + H+ [periplasm] + Hexanoate (n-C6:0) [periplasm] => AMP [cytosol] + H+ [cytosol] + Hexanoyl-CoA (n-C6:0CoA) [cytosol] + Diphosphate [cytosol]. Fatty-acid-CoA ligase (hexanoate transport via vectoral Co-A coupling), encoded by WP_010073190.1 or WP_010076502.1.
- ATP [cytosol] + Coenzyme A [cytosol] + H+ [periplasm] + Octanoate (n-C8:0) [periplasm] => AMP [cytosol] + H+ [cytosol] + Octanoyl-CoA (n-C8:0CoA) [cytosol] + Diphosphate [cytosol]. Fatty-acid-CoA ligase (octanoate transport via vectoral Co-A coupling), encoded by WP_010073190.1 or WP_010076502.1.
- H2O + Octanoyl-CoA (n-C8:0CoA) => Coenzyme A + H+ + Octanoate (n-C8:0) in the cytosol. Fatty-acid-CoA thioesterase (octanoate), no gene assigned.
- Acetyl-CoA + D-Glucosamine 1-phosphate => N-Acetyl-D-glucosamine 1-phosphate + Coenzyme A + H+ in the cytosol. Glucosamine-1-phosphate N-acetyltransferase (EC 2.3.1.157), encoded by WP_010073818.1.
- N-Acetyl-D-glucosamine 1-phosphate + H+ + UTP => Diphosphate + UDP-N-acetyl-D-glucosamine in the cytosol. UDP-N-acetylglucosamine diphosphorylase (EC 2.7.7.23), encoded by WP_010073818.1.
- Phosphoenolpyruvate + UDP-N-acetyl-D-glucosamine => Phosphate + UDP-N-acetyl-3-O-(1-carboxyvinyl)-D-glucosamine in the cytosol. UDP-N-acetylglucosamine 1-carboxyvinyltransferase (EC 2.5.1.7), encoded by WP_010074352.1 or WP_010075831.1.
- H+ + Nicotinamide adenine dinucleotide phosphate - reduced + UDP-N-acetyl-3-O-(1-carboxyvinyl)-D-glucosamine => Nicotinamide adenine dinucleotide phosphate + UDP-N-acetylmuramate in the cytosol. UDP-N-acetylenolpyruvoylglucosamine reductase (EC 1.3.1.98), encoded by WP_010075079.1.
- L-Alanine + ATP + UDP-N-acetylmuramate => ADP + H+ + Phosphate + UDP-N-acetylmuramoyl-L-alanine in the cytosol. UDP-N-acetylmuramoyl-L-alanine synthetase (EC 6.3.2.8), encoded by WP_010073821.1.
- ATP + D-Glutamate + UDP-N-acetylmuramoyl-L-alanine => ADP + H+ + Phosphate + UDP-N-acetylmuramoyl-L-alanyl-D-glutamate in the cytosol. UDP-N-acetylmuramoyl-L-alanyl-D-glutamate synthetase (EC 6.3.2.9), encoded by WP_010073354.1 or WP_010073788.1.
- Meso-2,6-Diaminoheptanedioate + ATP + UDP-N-acetylmuramoyl-L-alanyl-D-glutamate => ADP + H+ + Phosphate + UDP-N-acetylmuramoyl-L-alanyl-D-gamma-glutamyl-meso-2,6-diaminopimelate in the cytosol. UDP-N-acetylmuramoyl-L-alanyl-D-glutamyl-meso-2,6-diaminopimelate synthetase (EC 6.3.2.13), encoded by WP_010075694.1 or WP_010077293.1.
- CTP + D-Glucose 1-phosphate + H+ <=> Diphosphate + CDP-glucose in the cytosol. Alpha-D-glucose cytidylyltransferase (EC 2.7.7.33), no gene assigned.
- CDP-glucose => H2O + CDP-4-dehydro-6-deoxy-D-glucose in the cytosol. CDP glucose 4 6 dehydratase (EC 4.2.1.45), no gene assigned.
- H+ + Nicotinamide adenine dinucleotide - reduced + CDP-4-dehydro-6-deoxy-D-glucose => H2O + Nicotinamide adenine dinucleotide + CDP-4-dehydro-3-6-dideoxy-D-glucose in the cytosol. CDP 4 dehydro 6 deoxyglucose reductase, no gene assigned.
- H+ + Nicotinamide adenine dinucleotide - reduced + CDP-4-dehydro-3-6-dideoxy-D-glucose => Nicotinamide adenine dinucleotide + CDP-abequose in the cytosol. CDP abequose synthase, no gene assigned.
- CDP-abequose + Undecaprenyl diphosphate galactose-rhamnose-mannose => CDP + H+ + Undecaprenyl diphosphate galactose-rhamnose-mannose-abequose in the cytosol. Abequosyl transferase, no gene assigned.
- Acetyl-CoA + Undecaprenyl diphosphate galactose-rhamnose-mannose-abequose => Coenzyme A + Undecaprenyl diphosphate galactose-rhamnose-mannose-abequose-acetyl in the cytosol. O-antigen Acetyl-Transferase, no gene assigned.
- DTTP + D-Glucose 1-phosphate + H+ => DTDPglucose + Diphosphate in the cytosol. Glucose-1-phosphate thymidylyltransferase (EC 2.7.7.24), encoded by WP_010074841.1 or WP_010075810.1.
- DTDPglucose => DTDP-4-dehydro-6-deoxy-D-glucose + H2O in the cytosol. DTDPglucose 4,6-dehydratase (EC 4.2.1.46), encoded by WP_010075809.1 or WP_010077067.1 or WP_010077068.1.
- DTDP-4-dehydro-6-deoxy-D-glucose => DTDP-4-dehydro-6-deoxy-L-mannose in the cytosol. DTDP-4-dehydrorhamnose 3,5-epimerase (EC 5.1.3.13), encoded by WP_010075808.1.
- DTDP-4-dehydro-6-deoxy-L-mannose + H+ + Nicotinamide adenine dinucleotide phosphate - reduced => DTDP-L-rhamnose + Nicotinamide adenine dinucleotide phosphate in the cytosol. DTDP-4-dehydrorhamnose reductase (EC 1.1.1.133), encoded by WP_010076923.1.
- DTDP-L-rhamnose + Undecaprenyl diphosphate galactose => DTDP + H+ + Undecaprenyl diphosphate galactose-rhamnose in the cytosol. Rhamnosyl transferase, no gene assigned.
- GDP-D-mannose + Undecaprenyl diphosphate galactose-rhamnose => GDP + H+ + Undecaprenyl diphosphate galactose-rhamnose-mannose in the cytosol. Mannosyl transferase, no gene assigned.
- D-Glucose 1-phosphate + H+ + UTP => Diphosphate + UDPglucose in the cytosol. UTP-glucose-1-phosphate uridylyltransferase (irreversible) (EC 2.7.7.9), encoded by WP_010076920.1.
- H2O + 2 Nicotinamide adenine dinucleotide + UDPglucose => 3 H+ + 2 Nicotinamide adenine dinucleotide - reduced + UDP-D-glucuronate in the cytosol. UDPglucose 6-dehydrogenase (EC 1.1.1.22), encoded by WP_010073205.1.
- D-Fructose 6-phosphate + L-Glutamine => D-Glucosamine 6-phosphate + L-Glutamate in the cytosol. Glutamine-fructose-6-phosphate transaminase (EC 2.6.1.16), encoded by WP_010074428.1.
- D-Glucosamine 1-phosphate <=> D-Glucosamine 6-phosphate in the cytosol. Phosphoglucosamine mutase (EC 5.4.2.10), encoded by WP_010073680.1.
- D-Glutamate <=> L-Glutamate in the cytosol. Glutamate racemase (EC 5.1.1.3), encoded by WP_010073879.1.
- H2O + Two linked disacharide pentapeptide and tripeptide murein units (uncrosslinked, middle of chain) => D-Alanine + Two linked disacharide tetrapeptide and tripeptide murein units (uncrosslinked, middle of chain) in the extracellular space. Murein D,D-carboxypeptidase (murein5p3p) (periplasm) (EC 3.4.16.4), encoded by WP_010076989.1 or WP_010076994.1.
- H2O + Undecaprenyl diphosphate => H+ + Phosphate + Undecaprenyl phosphate in the cytosol. Undecaprenyl-diphosphatase, encoded by WP_010073824.1 or WP_010075691.1.
- 2 H+ + Undecaprenyl phosphate + UDPgalactose => UMP + Undecaprenyl diphosphate galactose in the cytosol. Undecaprenol-phosphate galactosephosphotransferase, no gene assigned.
- GDP-D-mannose + H2O => GMP + 2 H+ + D-Mannose 1-phosphate in the cytosol. GDP-mannose phyrophosphatase (EC 3.6.1.21), no gene assigned.
- GDP + H+ + D-Mannose 1-phosphate => GDP-D-mannose + Phosphate in the cytosol. Mannose-1-phosphate guanylyltransferase (GDP) (EC 2.7.7.22), encoded by WP_010076092.1.

Genes: WP_010074151.1, WP_010073568.1, WP_010074154.1, WP_010075058.1, WP_010077459.1, WP_010074153.1, WP_010073190.1, WP_010073192.1, WP_010074755.1, WP_010075871.1, WP_010074156.1, WP_010076502.1, WP_010073818.1, WP_010074841.1, WP_010075810.1, WP_010076920.1, WP_010074428.1, WP_010073879.1, WP_010076092.1, WP_010076653.1, WP_010076941.1, WP_010076989.1, WP_010076994.1, WP_010077290.1, WP_010073680.1, WP_010075808.1, WP_010076923.1, WP_010075809.1, WP_010077067.1, WP_010077068.1, WP_010075694.1, WP_010077293.1, WP_010077286.1, WP_010074352.1, WP_010075831.1, WP_010075428.1, WP_010075872.1, WP_010073354.1, WP_010073788.1, WP_010073821.1, WP_010075079.1, WP_010073824.1, WP_010075691.1, WP_010073205.1, WP_010075525.1, WP_013291691.1